Protoporphyrin-IX biosynthesis in Vasconcelosia minhoensis LEGE 07310

Class: Porphyrin-containing compound metabolism. Proteins placed by automatic annotation (unreviewed entries).

Sub-pathway: 5-aminolevulinate from L-glutamyl-tRNA(Glu)
Step 1 of 2: glutamyl-tRNA reductase (EC 1.2.1.70). Genes: hemA (IQ241_12610, A0A8J7A753)
  (S)-4-amino-5-oxopentanoate + tRNA(Glu) + NADP(+) = L-glutamyl-tRNA(Glu) + NADPH + H(+) [RHEA:12344]
Step 2 of 2: glutamate-1-semialdehyde 2,1-aminomutase (EC 5.4.3.8). Genes: hemL (IQ241_02365, A0A8J7DA89)
  (S)-4-amino-5-oxopentanoate = 5-aminolevulinate [RHEA:14265]

Sub-pathway: coproporphyrinogen-III from 5-aminolevulinate
Step 1 of 4: porphobilinogen synthase (EC 4.2.1.24). Genes: hemB (IQ241_12890, A0A8J7AXY5), hemB (IQ241_20575, A0A8J7DEB2)
  2 5-aminolevulinate = porphobilinogen + 2 H2O + H(+) [RHEA:24064]
Step 4 of 4: uroporphyrinogen decarboxylase (EC 4.1.1.37). Genes: hemE (IQ241_12930, A0A8J7DNI9)
  uroporphyrinogen III + 4 H(+) = coproporphyrinogen III + 4 CO2 [RHEA:19865]

Sub-pathway: protoporphyrinogen-IX from coproporphyrinogen-III (O2 route)
Step 1 of 1: coproporphyrinogen oxidase (EC 1.3.3.3). Genes: hemF (IQ241_11515, A0A8J7AVR6)
  coproporphyrinogen III + O2 + 2 H(+) = protoporphyrinogen IX + 2 CO2 + 2 H2O [RHEA:18257]

Sub-pathway: protoporphyrin-IX from protoporphyrinogen-IX
Step 1 of 1. Genes: hemJ (IQ241_05075, A0A8J7AL69)
  protoporphyrinogen IX + 3 A = protoporphyrin IX + 3 AH2 [RHEA:62000]
